Pyruvate fermentation to lactate in Erinaceus europaeus

Class: Fermentation. Proteins placed by automatic annotation (unreviewed entries).

Sub-pathway: (S)-lactate from pyruvate
Step 1 of 1: L-lactate dehydrogenase (EC 1.1.1.27). Genes: LOC103107131 (A0A1S2Z9F5), LOC103107130 (A0A1S2Z9F7), LDHAL6A (A0A1S2Z9I1), LDHB (A0A1S2ZE07)
  (S)-lactate + NAD(+) = pyruvate + NADH + H(+) [RHEA:23444]
